N(7)-methylguanine-tRNA biosynthesis in Rozella allomycis CSF55

Class: tRNA modification. Proteins placed by automatic annotation (unreviewed entries).

Member: tRNA (guanine(46)-N(7))-methyltransferase (EC 2.1.1.33). Genes: TRM8 (O9G_002450, A0A075AYU4)
  guanosine(46) in tRNA + S-adenosyl-L-methionine = N(7)-methylguanosine(46) in tRNA + S-adenosyl-L-homocysteine [RHEA:42708]
